A KEGG organism pathway
Organism: Ilyobacter polytropus (Prokaryotes > Bacteria > Fusobacteriota > Ilyobacter)
The steps and any description are KEGG's general ones. This genome's genes are matched to them by orthology.

[Reactions]
- 1D-myo-Inositol 3-phosphate => myo-Inositol. 1D-myo-Inositol 3-phosphate + H2O <=> myo-Inositol + Orthophosphate (R01187, EC 3.1.3.25). Catalysed by myo-inositol-1(or 4)-monophosphatase: Ilyop_1352.
- Inositol 1-phosphate => myo-Inositol. Inositol 1-phosphate + H2O <=> myo-Inositol + Orthophosphate (R01185, EC 3.1.3.25). Catalysed by myo-inositol-1(or 4)-monophosphatase: Ilyop_1352.
- myo-Inositol <=> 2,4,6/3,5-Pentahydroxycyclohexanone. myo-Inositol + NAD+ <=> 2,4,6/3,5-Pentahydroxycyclohexanone + NADH + H+ (R01183, EC 1.1.1.18). Catalysed by myo-inositol 2-dehydrogenase / D-chiro-inositol 1-dehydrogenase: Ilyop_2125.
- 2,4,6/3,5-Pentahydroxycyclohexanone <=> 3D-3,5/4-Trihydroxycyclohexane-1,2-dione. 2,4,6/3,5-Pentahydroxycyclohexanone <=> 3D-3,5/4-Trihydroxycyclohexane-1,2-dione + H2O (R02782, EC 4.2.1.44). Catalysed by inosose dehydratase: Ilyop_2124.
- 3D-3,5/4-Trihydroxycyclohexane-1,2-dione => 5-Deoxy-D-glucuronate. 3D-3,5/4-Trihydroxycyclohexane-1,2-dione + H2O <=> 5-Deoxy-D-glucuronate (R08603, EC 3.7.1.22). Catalysed by 3D-(3,5/4)-trihydroxycyclohexane-1,2-dione acylhydrolase (decyclizing): Ilyop_2123.
- 5-Deoxy-D-glucuronate <=> 2-Deoxy-5-keto-D-gluconic acid (R08503, EC 5.3.1.30). Catalysed by 5-deoxy-glucuronate isomerase: Ilyop_2127.
- 2-Deoxy-5-keto-D-gluconic acid => 2-Deoxy-5-keto-D-gluconic acid 6-phosphate. 2-Deoxy-5-keto-D-gluconic acid + ATP <=> 2-Deoxy-5-keto-D-gluconic acid 6-phosphate + ADP (R05661, EC 2.7.1.92). Catalysed by 5-dehydro-2-deoxygluconokinase: Ilyop_2119.
- Glycerone phosphate => D-Glyceraldehyde 3-phosphate. D-Glyceraldehyde 3-phosphate <=> Glycerone phosphate (R01015, EC 5.3.1.1). Catalysed by triosephosphate isomerase (TIM): Ilyop_1517.
- myo-Inositol 4-phosphate => myo-Inositol. myo-Inositol 4-phosphate + H2O <=> myo-Inositol + Orthophosphate (R01186, EC 3.1.3.25). Catalysed by myo-inositol-1(or 4)-monophosphatase: Ilyop_1352.
- 1D-chiro-Inositol <=> 1-Keto-D-chiro-inositol. 1D-chiro-Inositol + NAD+ <=> 1-Keto-D-chiro-inositol + NADH + H+ (R09951, EC 1.1.1.369). Catalysed by myo-inositol 2-dehydrogenase / D-chiro-inositol 1-dehydrogenase: Ilyop_2125.
- scyllo-Inositol <=> 2,4,6/3,5-Pentahydroxycyclohexanone. scyllo-Inositol + NADP+ <=> 2,4,6/3,5-Pentahydroxycyclohexanone + NADPH + H+ (R09954, EC 1.1.1.-). Catalysed by scyllo-inositol 2-dehydrogenase (NADP+): Ilyop_0720.

This pathway is Inositol phosphate metabolism - Ilyobacter polytropus.
KEGG pathway ipo00562
Class: Metabolism > Carbohydrate metabolism
